A KEGG organism pathway
Organism: Mameliella alba (Prokaryotes > Bacteria > Alphaproteobacteria > Mameliella)
The steps and any description are KEGG's general ones. This genome's genes are matched to them by orthology.

## Interactions and regulation (reference wiring, genes placed by orthology)
cheA1 activates cheY2/cheY1 and KU6B_12480 [cheB]/KU6B_04120 [cheBR]/KU6B_48460 [cheBR] by phosphorylation.
cheY2/cheY1 acts indirectly on the complex of KU6B_00560 [fliN] + KU6B_11080 [fliM] + KU6B_20200 [fliG].
The complex of KU6B_00560 [fliN] + KU6B_11080 [fliM] + KU6B_20200 [fliG] acts indirectly on the complex of motA1 + motB1.
KU6B_00560 [fliN] inhibits cheY2/cheY1 by dephosphorylation.
D-Ribose activates KU6B_06200 [rbsB] group (KU6B_06200 [rbsB], KU6B_25340 [rbsB], KU6B_26780 [rbsB], KU6B_34770 [rbsB]).

## Genes
cheR (KU6B_12510): chemotaxis protein methyltransferase [K00575; EC 2.1.1.80]
KU6B_20200: flagellar motor switch protein FliG [K02410]
KU6B_11080: flagellar motor switch protein FliM [K02416]
KU6B_00560: flagellar motor switch protein FliN [K02417]
motA1 (KU6B_55000): flagellar motor protein MotA [K02556]
motB1 (KU6B_54950): chemotaxis MotB protein [K02557]
cheA1 (KU6B_12530): chemotaxis protein CheA [K03407; EC 2.7.13.3]
cheD (KU6B_12470): putative chemoreceptor glutamine deamidase CheD [K03411; EC 3.5.1.44]
KU6B_12480: hypothetical protein [K03412; EC 3.1.1.61, 3.5.1.44]
cheY2 (KU6B_12500): two-component system, chemotaxis family, chemotaxis protein CheY [K03413]
cheY1 (KU6B_12540): two-component system, chemotaxis family, chemotaxis protein CheY [K03413]
KU6B_06200: hypothetical protein [K10439]
KU6B_25340: hypothetical protein [K10439]
KU6B_26780: ABC transporter substrate-binding protein [K10439]
KU6B_34770: ABC transporter substrate-binding protein [K10439]
KU6B_04120: hypothetical protein [K13924; EC 2.1.1.80, 3.1.1.61]
KU6B_48460: chemotaxis protein CheR [K13924; EC 2.1.1.80, 3.1.1.61]

This pathway is Bacterial chemotaxis - Mameliella alba.
KEGG pathway malu02030
Class: Cellular Processes > Cell motility

Chemotaxis is the process by which cells sense chemical gradients in their environment and then move towards more favorable conditions. In chemotaxis, events at the receptors control autophosphorylation of the CheA histidine kinase, and the phosphohistidine is the substrate for the response regulator CheY, which catalyzes the transfer of the phosphoryl group to a conserved aspartate. The resulting CheY-P can interact with the switch mechanism in the motor. This interaction causes a change in behavior, such as in direction or speed of rotation of flagella.
